# ABC transporters - Alcanivorax borkumensis
KEGG pathway abo02010
Organism: Alcanivorax borkumensis (Prokaryotes > Bacteria > other Gammaproteobacteria > Alcanivorax)
Derived from the reference map by orthology, which does not show that the pathway is active here.
Class: Environmental Information Processing > Membrane transport

The ATP-binding cassette (ABC) transporters form one of the largest known protein families, and are widespread in bacteria, archaea, and eukaryotes. They couple ATP hydrolysis to active transport of a wide variety of substrates such as ions, sugars, lipids, sterols, peptides, proteins, and drugs. The structure of a prokaryotic ABC transporter usually consists of three components; typically two integral membrane proteins each having six transmembrane segments, two peripheral proteins that bind and hydrolyze ATP, and a periplasmic (or lipoprotein) substrate-binding protein. Many of the genes for the three components form operons as in fact observed in many bacterial and archaeal genomes. On the other hand, in a typical eukaryotic ABC transporter, the membrane spanning protein and the ATP-binding protein are fused, forming a multi-domain protein with the membrane-spanning domain (MSD) and the nucleotide-binding domain (NBD).

[Interactions and regulation (reference wiring, genes placed by orthology)]
* Orthophosphate is linked to the complex of pstB + pstA + pstC + pstS (relation type not given).
* Nitrate/Nitrite/Cyanate is linked to the complex of nasD + nrtB + nrtC (relation type not given).
* Orthophosphoric monoester is linked to the complex of ABO_1722 [phnC] + ABO_1723 [phnE] + ABO_1721 [phnD] (relation type not given).
* Fe3+ is linked to the complex of ABO_0717 [afuC] + ABO_2596 [afuB] + ABO_2597 [afuA] (relation type not given).
* Molybdate is linked to the complex of modC + modB + modA (relation type not given).
* Lipoprotein is linked to the complex of lolD + ABO_1049 [lolC_E_F] (relation type not given).
* Lipopolysaccharide is linked to the complex of ABO_0553 [lptB] + ABO_0497 [lptG] + ABO_0496 [lptF] (relation type not given).
* Heme is linked to the complex of ccmA + ccmB + ccmC (relation type not given).
* Urea is linked to the complex of ABO_1981 [urtE]/ABO_2513 [urtE] + livG/ABO_2512 [urtD] + ABO_1983 [urtC]/ABO_2511 [urtC] + ABO_1984 [urtB]/ABO_2510 [urtB] + ABO_1985 [urtA]/ABO_2509 [urtA] (relation type not given).
* Phospholipid is linked to ABO_0558 [mlaC] (relation type not given).
* Zinc cation is linked to the complex of znuC + znuB + znuA (relation type not given).

[Genes]
* nrtC (ABO_0851): nitrate transport ATP-binding protein [K15576]
* nrtB (ABO_0852): nitrate ABC transporter permease protein [K15577]
* nasD (ABO_0853): nitrate transporter ATPase component NasD [K15578; EC 7.3.2.4]
* modA (ABO_1254): molybdate ABC transporter periplasmic binding protein [K02020]
* modB (ABO_1255): molybdate ABC transporter permease protein [K02018]
* modC (ABO_1256): molybdate ABC transporter ATP-binding protein [K02017; EC 7.3.2.5]
* ABO_2597: iron ABC transporter periplasmic binding protein [K02012]
* ABO_2596: Fe-ABC transporter permease protein [K02011]
* ABO_0717: ABC transporter, ATP-binding protein [K02010; EC 7.2.2.7]
* ABO_0558: toluene-tolerance protein [K07323]
* pstS (ABO_2685): phosphate ABC transporter periplasmic binding protein [K02040]
* pstC (ABO_2684): phosphate ABC transporter permease protein [K02037]
* pstA (ABO_2683): phosphate ABC transporter permease protein [K02038]
* pstB (ABO_2682): phosphate ABC transporter ATP-binding protein [K02036; EC 7.3.2.1]
* ABO_1721: phosphate ABC transporter periplasmic-binding protein [K02044]
* ABO_1723: conserved hypothetical protein [K02042]
* ABO_1722: ABC transporter ATP-binding protein [K02041; EC 7.3.2.2]
* ABO_1985: ABC transporter, periplasmic substrate-binding protein [K11959]
* ABO_2509: branched-chain amino acid ABC transporter, putative [K11959]
* ABO_1984: branched-chain amino acid ABC transporter,permease protein [K11960]
* ABO_2510: branched-chain amino acid ABC transporter, permease protein [K11960]
* ABO_1983: branched-chain amino acid ABC transporter,permease protein [K11961]
* ABO_2511: branched-chain amino acid ABC transporter, permease protein [K11961]
* livG (ABO_1982): branched-chain amino acid ABC transporter, ATP-binding prote [K11962]
* ABO_2512: branched-chain amino acid ABC transporter, ATP-binding protein, putative [K11962]
* ABO_1981: amino acid ABC transporter, ATP-binding protein, putative [K11963]
* ABO_2513: amino acid ABC transporter, ATP-binding protein [K11963]
* ABO_1219: oligopeptide ABC transporter, periplasmic peptide-binding pr [K13893]
* ABO_1220: oligopeptide ABC transporter, periplasmic peptide-binding pr [K13893]
* oppB (ABO_1218): oligopeptide ABC transporter, permease protein [K13894]
* oppC (ABO_1217): oligopeptide ABC transporter, permease protein [K13895]
* oppF (ABO_1216): oligopeptide ABC transporter, ATP-binding protein [K13896]
* znuA (ABO_0155): High-affinity zinc uptake system protein znuA precursor. [K09815]
* znuB (ABO_0157): zinc ABC transporter permease protein [K09816]
* znuC (ABO_0156): zinc transport protein, ATPase [K09817; EC 7.2.2.20]
* ABO_1049: Lipoprotein releasing system, transmembrane protein, LolC/E family [K09808]
* lolD (ABO_1050): Lipoprotein releasing system ATP-binding protein lolD [K09810; EC 7.6.2.-]
* ccmD (ABO_0873): Heme exporter protein D [K02196]
* ccmC (ABO_0872): Heme exporter protein C [K02195]
* ccmB (ABO_0871): Heme exporter protein B [K02194]
* ccmA (ABO_0870): Heme exporter protein A [K02193; EC 7.6.2.5]
* ABO_0496: membrane protein, putative [K07091]
* ABO_0497: membrane protein, putative [K11720]
* ABO_0553: ABC transporter, ATP-binding protein, putative [K06861; EC 7.5.2.5]
* ftsX (ABO_2568): Cell division protein FtsX [K09811]
* ftsE (ABO_2567): Cell division ATP-binding protein FtsE [K09812]
* msbA (ABO_1055): ATP-binding cassette (ABC) LPS transporter,permease [K11085; EC 7.5.2.6]
* ABO_0249: ABC transporter, ATP-binding protein/permease, putative [K05685; EC 7.6.2.-]
* yojI (ABO_2095): ABC export system,permease/ATP-binding protein [K06159]
